# Basal transcription factors - Candida albicans
KEGG pathway cal03022
Organism: Candida albicans (Eukaryotes > Fungi > Ascomycetes > Pichiomycetes)
Derived from the reference map by orthology, which does not show that the pathway is active here.
Class: Genetic Information Processing > Transcription

Genes
- CaO19.2682 (CAALFM_C403090WA): transcription initiation factor IIA large subunit [K03122]
- TOA2 (CAALFM_C401680WA): transcription initiation factor IIA subunit gamma [K03123]
- SUA71 (CAALFM_C103560CA): transcription factor TFIIB [K03124]
- SUA72 (CAALFM_CR05490WA): Sua72p [K03124]
- TBP1 (CAALFM_C110660WA): TATA-binding protein [K03120]
- TAF145 (CAALFM_C107110WA): Taf145p [K23358; EC 2.3.1.48]
- TSM1 (CAALFM_C604500CA): Tsm1p [K03128]
- CaO19.1574 (CAALFM_C202500WA): hypothetical protein [K03132]
- CaO19.5346 (CAALFM_C210680WA): hypothetical protein [K14649]
- CaO19.4388 (CAALFM_CR03460WA): hypothetical protein [K14650]
- CaO19.3242 (CAALFM_CR01120CA): hypothetical protein [K03134]
- CaO19.536 (CAALFM_CR04450CA): chromatin modification protein [K03130]
- CaO19.6820 (CAALFM_C306820CA): hypothetical protein [K03126]
- CaO19.470 (CAALFM_CR03910CA): hypothetical protein [K03126]
- TAF60 (CAALFM_C306650CA): Taf60p [K03131]
- CaO19.1111 (CAALFM_C503830CA): chromatin modification protein [K03133]
- TAF14 (CAALFM_C204220CA): TATA-binding protein-associated factor [K03140]
- CaO19.6923 (CAALFM_C303930WA): hypothetical protein [K03135]
- TAF19 (CAALFM_C702870CA): Taf19p [K03127]
- NPL3 (CAALFM_C114280CA): mRNA-binding protein [K14651]
- TFA1 (CAALFM_C109860CA): transcription factor TFIIE subunit [K03136]
- CaO19.4882 (CAALFM_C110120CA): transcription factor TFIIE subunit [K03137]
- TFG1 (CAALFM_C402060CA): transcription factor IIF subunit [K03138]
- CaO19.2111 (CAALFM_C200220CA): transcription factor IIF subunit [K03139; EC 5.6.2.-]
- CaO19.5297 (CAALFM_C404120CA): TFIIH/NER complex subunit [K03141]
- CaO19.1457 (CAALFM_C201490CA): TFIIH/NER complex subunit [K03142]
- CaO19.4194 (CAALFM_C600640CA): TFIIH/NER complex subunit [K03143]
- CaO19.5846 (CAALFM_CR05560WA): TFIIH/NER complex subunit [K03144]
- CaO19.2857 (CAALFM_CR02970CA): TFIIH/NER complex ATPase/helicase subunit [K10843; EC 5.6.2.4]
- RAD3 (CAALFM_C700050CA): TFIIH/NER complex ATP-dependent 5'-3' DNA helicase subunit [K10844; EC 5.6.2.3]
- CAALFM_C107280CA: TFIIH complex subunit [K10845]
- CaO19.6239 (CAALFM_C106710WA): TFIIH complex serine/threonine-protein kinase subunit [K02202; EC 2.7.11.22, 2.7.11.23]
- TFB3 (CAALFM_C500690CA): TFIIH/NER complex subunit [K10842]
- CaO19.4542 (CAALFM_C101820CA): TFIIH complex kinase subunit [K06634]
